Heme biosynthesis in Maribius THAF1

Genome GCF_009363795.1 (Alphaproteobacteria); 11 of 14 orthologous groups present.

- GlnS, Glutamyl-tRNA synthetase (COG0008; EC 6.1.1.17): FIU81_RS05910 (WP_124112644.1, 479 aa), FIU81_RS09105 (WP_124111881.1, 272 aa), FIU81_RS12245 (WP_124111208.1, 442 aa)
- HemB, Delta-aminolevulinic acid dehydratase (porphobilinogen synthase) (COG0113; EC 4.2.1.24): FIU81_RS09075 (WP_124111847.1, 332 aa)
- HemC, Porphobilinogen deaminase (COG0181; EC 2.5.1.61): FIU81_RS02645 (WP_124111402.1, 313 aa)
- HemD, Uroporphyrinogen-III synthase (COG1587; EC 4.2.1.75): FIU81_RS00130 (WP_172971356.1, 227 aa)
- HemE, Uroporphyrinogen-III decarboxylase (COG0407; EC 4.1.1.37): FIU81_RS02650 (WP_124111401.1, 342 aa)
- HemF, Coproporphyrinogen III oxidase, oxygen-dependent (COG0408; EC 1.3.3.3): FIU81_RS02670 (WP_124111397.1, 300 aa)
- HemN, Coproporphyrinogen III oxidase, SAM-dependent (COG0635; EC 1.3.98.3): FIU81_RS05510 (WP_172971405.1, 401 aa), FIU81_RS08725 (WP_124111546.1, 443 aa), FIU81_RS15535 (WP_124110757.1, 372 aa)
- HemY, Protoporphyrinogen IX oxidase (COG1232; EC 1.3.3.4): FIU81_RS16455 (WP_216644300.1, 457 aa)
- HemJ, Protoporphyrinogen oxidase HemJ (COG1981; EC 1.3.99.-): FIU81_RS15500 (WP_124110186.1, 149 aa)
- HemH, Protoheme ferro-lyase (ferrochelatase) (COG0276; EC 4.99.1.1): FIU81_RS15920 (WP_254695946.1, 360 aa)
- CysG2, Siroheme synthase (precorrin-2 oxidase/ferrochelatase domain) (COG1648; EC 1.3.1.76): FIU81_RS05125 (WP_124112418.1, 472 aa)
Not found in this genome: HemA (COG0373), HemL (COG0001), FldA (COG0716)
